Aminoacyl-tRNA synthetases in Changchengzhania lutea SM1355

Genome GCF_006974145.1 (Bacteroidota); 19 of 26 orthologous groups present.

- AlaS, Alanyl-tRNA synthetase (COG0013; EC 6.1.1.7): FAF07_RS04670 (WP_142784013.1, 871 aa)
  tRNA(Ala) + L-alanine + ATP = L-alanyl-tRNA(Ala) + AMP + diphosphate
- AsnS, Aspartyl/asparaginyl-tRNA synthetase (COG0017; EC 6.1.1.22): FAF07_RS09620 (WP_142784906.1, 477 aa)
  tRNA(Asn) + L-asparagine + ATP = L-asparaginyl-tRNA(Asn) + AMP + diphosphate + H(+)
- ArgS, Arginyl-tRNA synthetase (COG0018; EC 6.1.1.19): FAF07_RS03845 (WP_142783870.1, 593 aa)
  tRNA(Arg) + L-arginine + ATP = L-arginyl-tRNA(Arg) + AMP + diphosphate
- AspS, Aspartyl-tRNA synthetase (COG0173; EC 6.1.1.12): FAF07_RS09235 (WP_142784837.1, 584 aa)
  tRNA(Asp) + L-aspartate + ATP = L-aspartyl-tRNA(Asp) + AMP + diphosphate
- CysS, Cysteinyl-tRNA synthetase (COG0215; EC 6.1.1.16): FAF07_RS01895 (WP_142783510.1, 493 aa)
  tRNA(Cys) + L-cysteine + ATP = L-cysteinyl-tRNA(Cys) + AMP + diphosphate
- GRS1, Glycyl-tRNA synthetase (COG0423; EC 6.1.1.14): FAF07_RS05790 (WP_142784212.1, 512 aa)
  tRNA(Gly) + glycine + ATP = glycyl-tRNA(Gly) + AMP + diphosphate
- HisS, Histidyl-tRNA synthetase (COG0124; EC 6.1.1.21): FAF07_RS01430 (WP_142783422.1, 459 aa)
  tRNA(His) + L-histidine + ATP = L-histidyl-tRNA(His) + AMP + diphosphate + H(+)
- IleS, Isoleucyl-tRNA synthetase (COG0060; EC 6.1.1.5): FAF07_RS06400 (WP_246067787.1, 1215 aa)
  tRNA(Ile) + L-isoleucine + ATP = L-isoleucyl-tRNA(Ile) + AMP + diphosphate
- LeuS, Leucyl-tRNA synthetase (COG0495; EC 6.1.1.4): FAF07_RS05840 (WP_142784221.1, 1141 aa)
  tRNA(Leu) + L-leucine + ATP = L-leucyl-tRNA(Leu) + AMP + diphosphate
- LysU, Lysyl-tRNA synthetase (class II) (COG1190; EC 6.1.1.6): FAF07_RS04550 (WP_142783990.1, 563 aa)
  tRNA(Lys) + L-lysine + ATP = L-lysyl-tRNA(Lys) + AMP + diphosphate
- MetG, Methionyl-tRNA synthetase (COG0143; EC 6.1.1.10): FAF07_RS06805 (WP_142784389.1, 699 aa)
  tRNA(Met) + L-methionine + ATP = L-methionyl-tRNA(Met) + AMP + diphosphate
- PheS, Phenylalanyl-tRNA synthetase alpha subunit (COG0016; EC 6.1.1.20): FAF07_RS08790 (WP_142784754.1, 339 aa)
  tRNA(Phe) + L-phenylalanine + ATP = L-phenylalanyl-tRNA(Phe) + AMP + diphosphate + H(+)
- PheT, Phenylalanyl-tRNA synthetase beta subunit (COG0072; EC 6.1.1.20): FAF07_RS17165 (WP_142786277.1, 808 aa)
  tRNA(Phe) + L-phenylalanine + ATP = L-phenylalanyl-tRNA(Phe) + AMP + diphosphate + H(+)
- ProS, Prolyl-tRNA synthetase (COG0442; EC 6.1.1.15): FAF07_RS01870 (WP_142783506.1, 492 aa)
  tRNA(Pro) + L-proline + ATP = L-prolyl-tRNA(Pro) + AMP + diphosphate
- SerS, Seryl-tRNA synthetase (COG0172; EC 6.1.1.11): FAF07_RS08975 (WP_142784787.1, 423 aa)
  (1) tRNA(Ser) + L-serine + ATP = L-seryl-tRNA(Ser) + AMP + diphosphate + H(+). (2) tRNA(Sec) + L-serine + ATP = L-seryl-tRNA(Sec) + AMP + diphosphate + H(+)
- TrpS, Tryptophanyl-tRNA synthetase (COG0180; EC 6.1.1.2): FAF07_RS07035 (WP_142784431.1, 322 aa)
  tRNA(Trp) + L-tryptophan + ATP = L-tryptophyl-tRNA(Trp) + AMP + diphosphate + H(+)
- TyrS, Tyrosyl-tRNA synthetase (COG0162; EC 6.1.1.1): FAF07_RS05730 (WP_142784202.1, 431 aa)
  tRNA(Tyr) + L-tyrosine + ATP = L-tyrosyl-tRNA(Tyr) + AMP + diphosphate + H(+)
- ThrS, Threonyl-tRNA synthetase (COG0441; EC 6.1.1.3): FAF07_RS00145 (WP_142783183.1, 644 aa)
  tRNA(Thr) + L-threonine + ATP = L-threonyl-tRNA(Thr) + AMP + diphosphate + H(+)
- ValS, Valyl-tRNA synthetase (COG0525; EC 6.1.1.9): FAF07_RS12640 (WP_142785445.1, 896 aa)
  tRNA(Val) + L-valine + ATP = L-valyl-tRNA(Val) + AMP + diphosphate
Not found in this genome: GatA (COG0154), GatB (COG0064), GatC (COG0721), GlyS (COG0751), GlyQ (COG0752), LysS (COG1384), SepRS (COG2024)
